Clusters of the STRING functional association network
Organism: Aquidulcibacter paucihalophilus

Mixed, incl. Proline metabolic process, and Nitrogen fixation: GCA_002105465_00349; GCA_002105465_00350; GCA_002105465_00457; GCA_002105465_00887; GCA_002105465_01118; GCA_002105465_01552; GCA_002105465_01975; GCA_002105465_02216; GCA_002105465_02242; GCA_002105465_02399; GCA_002105465_02400; GCA_002105465_02429; GCA_002105465_02635; GCA_002105465_02864; GCA_002105465_03132; GCA_002105465_03143; GCA_002105465_03144; GCA_002105465_03295
Mixed, incl. Proline metabolic process, and Glutamate synthase activity: GCA_002105465_00349; GCA_002105465_00350; GCA_002105465_00457; GCA_002105465_00887; GCA_002105465_01118; GCA_002105465_02216; GCA_002105465_02242; GCA_002105465_02429; GCA_002105465_03132; GCA_002105465_03143; GCA_002105465_03144; GCA_002105465_03295
Glutamate synthase activity, and Nitrogen fixation: GCA_002105465_00349; GCA_002105465_00350; GCA_002105465_02216; GCA_002105465_02242; GCA_002105465_03143; GCA_002105465_03144
Regulation of nitrogen utilization, and GlnD PII-uridylyltransferase: GCA_002105465_01552; GCA_002105465_01975; GCA_002105465_02399; GCA_002105465_02400; GCA_002105465_02635; GCA_002105465_02864
Alpha-amino acid biosynthetic process, and Vitamin B6 binding: GCA_002105465_00566; GCA_002105465_00625; GCA_002105465_00627; GCA_002105465_00675; GCA_002105465_00676; GCA_002105465_00714; GCA_002105465_00831; GCA_002105465_00832; GCA_002105465_00869; GCA_002105465_00912; GCA_002105465_00933; GCA_002105465_00939; GCA_002105465_01086; GCA_002105465_01110; GCA_002105465_01111; GCA_002105465_01341; GCA_002105465_01347; GCA_002105465_01348; GCA_002105465_01507; GCA_002105465_01579; GCA_002105465_01792; GCA_002105465_01807; GCA_002105465_01846; GCA_002105465_01923; GCA_002105465_01998; GCA_002105465_02001; GCA_002105465_02005; GCA_002105465_02013; GCA_002105465_02218; GCA_002105465_02800; GCA_002105465_02801; GCA_002105465_02802; GCA_002105465_02803; GCA_002105465_02891; GCA_002105465_02892; GCA_002105465_02938; GCA_002105465_02939; GCA_002105465_03029; GCA_002105465_03100; GCA_002105465_03163; GCA_002105465_03267; GCA_002105465_03302; GCA_002105465_03303; GCA_002105465_03448; GCA_002105465_03449
Lysine biosynthetic process, and Arginine biosynthesis: GCA_002105465_00625; GCA_002105465_00627; GCA_002105465_00869; GCA_002105465_00912; GCA_002105465_00939; GCA_002105465_01086; GCA_002105465_01111; GCA_002105465_01347; GCA_002105465_01507; GCA_002105465_01807; GCA_002105465_01923; GCA_002105465_01998; GCA_002105465_02001; GCA_002105465_02005; GCA_002105465_02013; GCA_002105465_02938; GCA_002105465_02939; GCA_002105465_03163; GCA_002105465_03449
Lysine biosynthetic process: GCA_002105465_00627; GCA_002105465_00939; GCA_002105465_01111; GCA_002105465_01507; GCA_002105465_02013; GCA_002105465_03163
Arginine biosynthetic process: GCA_002105465_00869; GCA_002105465_01807; GCA_002105465_02005; GCA_002105465_02938; GCA_002105465_02939
Sulfur amino acid metabolic process, and L-serine biosynthetic process: GCA_002105465_00675; GCA_002105465_00676; GCA_002105465_00714; GCA_002105465_00933; GCA_002105465_01341; GCA_002105465_01348; GCA_002105465_01579; GCA_002105465_01792; GCA_002105465_01846; GCA_002105465_02218; GCA_002105465_02800; GCA_002105465_02801; GCA_002105465_02802; GCA_002105465_02803; GCA_002105465_02891; GCA_002105465_02892; GCA_002105465_03029; GCA_002105465_03100; GCA_002105465_03267; GCA_002105465_03448
Sulfur amino acid metabolic process, and ubiE/COQ5 methyltransferase family: GCA_002105465_00675; GCA_002105465_00676; GCA_002105465_00933; GCA_002105465_01341; GCA_002105465_01348; GCA_002105465_01579; GCA_002105465_02218; GCA_002105465_02800; GCA_002105465_02801; GCA_002105465_02802; GCA_002105465_02803; GCA_002105465_03100; GCA_002105465_03267
Cysteine metabolic process: GCA_002105465_00675; GCA_002105465_00676; GCA_002105465_00933; GCA_002105465_01341; GCA_002105465_01579; GCA_002105465_02218; GCA_002105465_03100
S-methyltransferase activity, and One-carbon metabolic process: GCA_002105465_01348; GCA_002105465_02801; GCA_002105465_02802; GCA_002105465_02803; GCA_002105465_03267
L-serine biosynthetic process, and Threonine metabolic process: GCA_002105465_00714; GCA_002105465_01792; GCA_002105465_01846; GCA_002105465_02891; GCA_002105465_02892; GCA_002105465_03029; GCA_002105465_03448
Citrate cycle (TCA cycle), and Pentose phosphate pathway: GCA_002105465_00565; GCA_002105465_00678; GCA_002105465_00878; GCA_002105465_00881; GCA_002105465_01001; GCA_002105465_01003; GCA_002105465_01004; GCA_002105465_01005; GCA_002105465_01018; GCA_002105465_01038; GCA_002105465_01039; GCA_002105465_01041; GCA_002105465_01072; GCA_002105465_01078; GCA_002105465_01100; GCA_002105465_01119; GCA_002105465_01128; GCA_002105465_01129; GCA_002105465_01130; GCA_002105465_01140; GCA_002105465_01225; GCA_002105465_01226; GCA_002105465_01227; GCA_002105465_01228; GCA_002105465_01229; GCA_002105465_01230; GCA_002105465_01231; GCA_002105465_01278; GCA_002105465_01338; GCA_002105465_01367; GCA_002105465_01681; GCA_002105465_02087; GCA_002105465_02160; GCA_002105465_02338; GCA_002105465_02342; GCA_002105465_02343; GCA_002105465_02345; GCA_002105465_02347; GCA_002105465_02446; GCA_002105465_02485; GCA_002105465_02781; GCA_002105465_03099; GCA_002105465_03194; GCA_002105465_03441; GCA_002105465_03447; GCA_002105465_03481
Citrate cycle (TCA cycle): GCA_002105465_00565; GCA_002105465_00878; GCA_002105465_01001; GCA_002105465_01003; GCA_002105465_01004; GCA_002105465_01005; GCA_002105465_01018; GCA_002105465_01100; GCA_002105465_01119; GCA_002105465_01128; GCA_002105465_01129; GCA_002105465_01130; GCA_002105465_01681; GCA_002105465_02087; GCA_002105465_02160; GCA_002105465_02338; GCA_002105465_02342; GCA_002105465_02343; GCA_002105465_02345; GCA_002105465_02446; GCA_002105465_02781
Citrate cycle (TCA cycle): GCA_002105465_00878; GCA_002105465_01001; GCA_002105465_01003; GCA_002105465_01004; GCA_002105465_01005; GCA_002105465_01018; GCA_002105465_01100; GCA_002105465_01681; GCA_002105465_02087; GCA_002105465_02160; GCA_002105465_02338; GCA_002105465_02342; GCA_002105465_02343; GCA_002105465_02345; GCA_002105465_02446; GCA_002105465_02781
Citrate cycle (TCA cycle): GCA_002105465_01001; GCA_002105465_01003; GCA_002105465_01004; GCA_002105465_01005; GCA_002105465_01018; GCA_002105465_02338; GCA_002105465_02342; GCA_002105465_02343; GCA_002105465_02345; GCA_002105465_02781
acetyl-CoA biosynthetic process from pyruvate, and Dihydrolipoyl dehydrogenase activity: GCA_002105465_01001; GCA_002105465_02338; GCA_002105465_02342; GCA_002105465_02343; GCA_002105465_02345
Tricarboxylic acid cycle, and Malate dehydrogenase activity: GCA_002105465_00878; GCA_002105465_01100; GCA_002105465_01681; GCA_002105465_02087; GCA_002105465_02160; GCA_002105465_02446
Succinate dehydrogenase activity: GCA_002105465_00565; GCA_002105465_01119; GCA_002105465_01128; GCA_002105465_01129; GCA_002105465_01130
Glycolysis, and Pentose phosphate pathway: GCA_002105465_01038; GCA_002105465_01039; GCA_002105465_01041; GCA_002105465_01072; GCA_002105465_01140; GCA_002105465_01225; GCA_002105465_01226; GCA_002105465_01227; GCA_002105465_01228; GCA_002105465_01229; GCA_002105465_01230; GCA_002105465_01231; GCA_002105465_01338; GCA_002105465_01367; GCA_002105465_02347; GCA_002105465_02485; GCA_002105465_03194; GCA_002105465_03447; GCA_002105465_03481
Glycolysis, and Transketolase or transaldolase activity: GCA_002105465_01038; GCA_002105465_01039; GCA_002105465_01041; GCA_002105465_01072; GCA_002105465_01140; GCA_002105465_01226; GCA_002105465_01367; GCA_002105465_02347; GCA_002105465_02485; GCA_002105465_03447; GCA_002105465_03481
Glycolysis: GCA_002105465_01039; GCA_002105465_01041; GCA_002105465_01226; GCA_002105465_02347; GCA_002105465_02485; GCA_002105465_03481
Glucose 6-phosphate metabolic process, and Dehydratase family: GCA_002105465_01227; GCA_002105465_01228; GCA_002105465_01229; GCA_002105465_01230; GCA_002105465_01231
Valine, leucine and isoleucine biosynthesis: GCA_002105465_00328; GCA_002105465_00892; GCA_002105465_00943; GCA_002105465_01052; GCA_002105465_01423; GCA_002105465_01424; GCA_002105465_01668; GCA_002105465_01671; GCA_002105465_01674; GCA_002105465_02199; GCA_002105465_02240; GCA_002105465_02555; GCA_002105465_02569; GCA_002105465_02798; GCA_002105465_02849; GCA_002105465_02851; GCA_002105465_02854; GCA_002105465_03318; GCA_002105465_03362
Valine, leucine and isoleucine biosynthesis: GCA_002105465_00892; GCA_002105465_00943; GCA_002105465_01423; GCA_002105465_01424; GCA_002105465_01668; GCA_002105465_01671; GCA_002105465_01674; GCA_002105465_02240; GCA_002105465_02798; GCA_002105465_02849; GCA_002105465_02851; GCA_002105465_02854
Branched-chain amino acid biosynthesis: GCA_002105465_01668; GCA_002105465_01671; GCA_002105465_01674; GCA_002105465_02849; GCA_002105465_02851; GCA_002105465_02854
Phenylalanine, tyrosine and tryptophan biosynthesis, and Histidine biosynthetic process: GCA_002105465_00260; GCA_002105465_00475; GCA_002105465_00476; GCA_002105465_00477; GCA_002105465_00830; GCA_002105465_00961; GCA_002105465_01167; GCA_002105465_01168; GCA_002105465_01169; GCA_002105465_01211; GCA_002105465_01212; GCA_002105465_01335; GCA_002105465_01411; GCA_002105465_01451; GCA_002105465_01576; GCA_002105465_02153; GCA_002105465_02249; GCA_002105465_02250; GCA_002105465_02251; GCA_002105465_02256; GCA_002105465_03092; GCA_002105465_03093; GCA_002105465_03094; GCA_002105465_03095; GCA_002105465_03096; GCA_002105465_03264; GCA_002105465_03427; GCA_002105465_03428; GCA_002105465_03483; GCA_002105465_03484; GCA_002105465_03485; GCA_002105465_03486; GCA_002105465_03519
Aromatic amino acid biosynthesis, and Chorismate mutase type II: GCA_002105465_00830; GCA_002105465_00961; GCA_002105465_01212; GCA_002105465_01335; GCA_002105465_01411; GCA_002105465_01451; GCA_002105465_02153; GCA_002105465_02249; GCA_002105465_02250; GCA_002105465_02251; GCA_002105465_02256; GCA_002105465_03427; GCA_002105465_03428; GCA_002105465_03483; GCA_002105465_03484; GCA_002105465_03485; GCA_002105465_03486; GCA_002105465_03519
Chorismate biosynthetic process: GCA_002105465_00961; GCA_002105465_01411; GCA_002105465_02256; GCA_002105465_03427; GCA_002105465_03428; GCA_002105465_03519
Tryptophan biosynthesis: GCA_002105465_02249; GCA_002105465_02250; GCA_002105465_02251; GCA_002105465_03483; GCA_002105465_03484; GCA_002105465_03485; GCA_002105465_03486
Histidine biosynthetic process: GCA_002105465_00260; GCA_002105465_00475; GCA_002105465_00476; GCA_002105465_00477; GCA_002105465_01211; GCA_002105465_01576; GCA_002105465_03092; GCA_002105465_03093; GCA_002105465_03094; GCA_002105465_03095; GCA_002105465_03096; GCA_002105465_03264
Histidine biosynthesis: GCA_002105465_01576; GCA_002105465_03093; GCA_002105465_03094; GCA_002105465_03095; GCA_002105465_03096
Glycolate metabolic process, and D-isomer specific 2-hydroxyacid dehydrogenase, NAD binding domain: GCA_002105465_00277; GCA_002105465_00503; GCA_002105465_01055; GCA_002105465_01280; GCA_002105465_03064
Mixed, incl. Ethanol oxidation, and Serine esterase: GCA_002105465_02302; GCA_002105465_03183; GCA_002105465_03184; GCA_002105465_03413; GCA_002105465_03414; GCA_002105465_03415; GCA_002105465_03456
Mixed, incl. lysyl-tRNA aminoacylation, and Polyketide cyclase / dehydrase and lipid transport: GCA_002105465_01724; GCA_002105465_01725; GCA_002105465_01726; GCA_002105465_02622; GCA_002105465_02623; GCA_002105465_02624; GCA_002105465_02625
Ribosome: GCA_002105465_00043; GCA_002105465_00044; GCA_002105465_00045; GCA_002105465_00183; GCA_002105465_00271; GCA_002105465_00463; GCA_002105465_00464; GCA_002105465_00512; GCA_002105465_00514; GCA_002105465_00515; GCA_002105465_00517; GCA_002105465_00518; GCA_002105465_00519; GCA_002105465_00520; GCA_002105465_00521; GCA_002105465_00522; GCA_002105465_00523; GCA_002105465_00524; GCA_002105465_00525; GCA_002105465_00526; GCA_002105465_00527; GCA_002105465_00528; GCA_002105465_00529; GCA_002105465_00530; GCA_002105465_00531; GCA_002105465_00532; GCA_002105465_00533; GCA_002105465_00534; GCA_002105465_00535; GCA_002105465_00536; GCA_002105465_00537; GCA_002105465_00538; GCA_002105465_00969; GCA_002105465_01010; GCA_002105465_01125; GCA_002105465_01314; GCA_002105465_01384; GCA_002105465_01388; GCA_002105465_01461; GCA_002105465_01465; GCA_002105465_01808; GCA_002105465_01809; GCA_002105465_02035; GCA_002105465_02211; GCA_002105465_02254; GCA_002105465_02323; GCA_002105465_02324; GCA_002105465_02325; GCA_002105465_02365; GCA_002105465_02676; GCA_002105465_03220; GCA_002105465_03236; GCA_002105465_03237; GCA_002105465_03238; GCA_002105465_03239; GCA_002105465_03474
Ribosome: GCA_002105465_00043; GCA_002105465_00044; GCA_002105465_00045; GCA_002105465_00512; GCA_002105465_00514; GCA_002105465_00515; GCA_002105465_00517; GCA_002105465_00518; GCA_002105465_00519; GCA_002105465_00520; GCA_002105465_00521; GCA_002105465_00522; GCA_002105465_00523; GCA_002105465_00524; GCA_002105465_00525; GCA_002105465_00526; GCA_002105465_00527; GCA_002105465_00528; GCA_002105465_00529; GCA_002105465_00530; GCA_002105465_00531; GCA_002105465_00532; GCA_002105465_00533; GCA_002105465_00534; GCA_002105465_00535; GCA_002105465_00536; GCA_002105465_00537; GCA_002105465_00538; GCA_002105465_01384; GCA_002105465_01461; GCA_002105465_01465; GCA_002105465_01808; GCA_002105465_01809; GCA_002105465_02035; GCA_002105465_02211; GCA_002105465_02254; GCA_002105465_02323; GCA_002105465_02324; GCA_002105465_02325; GCA_002105465_03220; GCA_002105465_03236; GCA_002105465_03237; GCA_002105465_03238; GCA_002105465_03239
